Pathway: Aminoacyl-tRNA biosynthesis - Chrysoperla carnea
KEGG pathway ccrn00970
Organism: Chrysoperla carnea (Eukaryotes > Animals > Insects > other Insecta)
The steps and any description are KEGG's general ones. This genome's genes are matched to them by orthology.
Class: Genetic Information Processing > Translation

[Reactions]
L-Tyrosine => L-Tyrosyl-tRNA(Tyr). ATP + L-Tyrosine + tRNA(Tyr) <=> AMP + Diphosphate + L-Tyrosyl-tRNA(Tyr) (R02918, EC 6.1.1.1). Catalysed by tyrosyl-tRNA synthetase: TyrRS-m (123298524), TyrRS (123304809).
L-Alanine => L-Alanyl-tRNA. ATP + L-Alanine + tRNA(Ala) <=> AMP + Diphosphate + L-Alanyl-tRNA (R03038, EC 6.1.1.7). Catalysed by alanyl-tRNA synthetase: AlaRS-m (123292653), AlaRS (123305830).
L-Arginine => L-Arginyl-tRNA(Arg). ATP + L-Arginine + tRNA(Arg) <=> AMP + Diphosphate + L-Arginyl-tRNA(Arg) (R03646, EC 6.1.1.19). Catalysed by arginyl-tRNA synthetase: ArgRS-m (123296944), ArgRS (123298594).
L-Asparagine => L-Asparaginyl-tRNA(Asn). ATP + L-Asparagine + tRNA(Asn) <=> AMP + Diphosphate + L-Asparaginyl-tRNA(Asn) (R03648, EC 6.1.1.22). Catalysed by asparaginyl-tRNA synthetase: AsnRS-m (123298087), AsnRS (123301825).
L-Asparaginyl-tRNA(Asn) => L-Aspartyl-tRNA(Asn). L-Asparaginyl-tRNA(Asn) + L-Glutamate + Orthophosphate + ADP <=> L-Aspartyl-tRNA(Asn) + L-Glutamine + ATP + H2O (R04212, EC 6.3.5.6). Catalysed by aspartyl-tRNA(Asn)/glutamyl-tRNA(Gln) amidotransferase subunit A: GatA (123297187), 123304963; aspartyl-tRNA(Asn)/glutamyl-tRNA(Gln) amidotransferase subunit B: GatB (123295995); aspartyl-tRNA(Asn)/glutamyl-tRNA(Gln) amidotransferase subunit C: GatC (123296402).
L-Cysteine => L-Cysteinyl-tRNA(Cys). ATP + L-Cysteine + tRNA(Cys) <=> AMP + Diphosphate + L-Cysteinyl-tRNA(Cys) (R03650, EC 6.1.1.16). Catalysed by cysteinyl-tRNA synthetase: CysRS (123294317), CysRS-m (123300064).
L-Glutamine => Glutaminyl-tRNA. ATP + L-Glutamine + tRNA(Gln) <=> AMP + Diphosphate + Glutaminyl-tRNA (R03652, EC 6.1.1.18). Catalysed by glutaminyl-tRNA synthetase: GlnRS (123297224).
Glutaminyl-tRNA => L-Glutamyl-tRNA(Gln). Glutaminyl-tRNA + L-Glutamate + Orthophosphate + ADP <=> L-Glutamyl-tRNA(Gln) + L-Glutamine + ATP + H2O (R03905, EC 6.3.5.7). Catalysed by aspartyl-tRNA(Asn)/glutamyl-tRNA(Gln) amidotransferase subunit A: GatA, 123304963; aspartyl-tRNA(Asn)/glutamyl-tRNA(Gln) amidotransferase subunit B: GatB; aspartyl-tRNA(Asn)/glutamyl-tRNA(Gln) amidotransferase subunit C: GatC.
L-Histidine => L-Histidyl-tRNA(His). ATP + L-Histidine + tRNA(His) <=> AMP + Diphosphate + L-Histidyl-tRNA(His) (R03655, EC 6.1.1.21). Catalysed by histidyl-tRNA synthetase: HisRS (123291634).
L-Isoleucine => L-Isoleucyl-tRNA(Ile). ATP + L-Isoleucine + tRNA(Ile) <=> AMP + Diphosphate + L-Isoleucyl-tRNA(Ile) (R03656, EC 6.1.1.5). Catalysed by isoleucyl-tRNA synthetase: IleRS-m (123297390), IleRS (123297731).
L-Leucine => L-Leucyl-tRNA. ATP + L-Leucine + tRNA(Leu) <=> AMP + Diphosphate + L-Leucyl-tRNA (R03657, EC 6.1.1.4). Catalysed by leucyl-tRNA synthetase: LeuRS (123299100), LeuRS-m (123300178).
L-Lysine => L-Lysyl-tRNA. ATP + L-Lysine + tRNA(Lys) <=> AMP + Diphosphate + L-Lysyl-tRNA (R03658, EC 6.1.1.6). Catalysed by lysyl-tRNA synthetase, class II: LysRS (123297625).
L-Methionine => L-Methionyl-tRNA. ATP + L-Methionine + tRNA(Met) <=> AMP + Diphosphate + L-Methionyl-tRNA (R03659, EC 6.1.1.10). Catalysed by methionyl-tRNA synthetase: MetRS-m (123301211), MetRS (123301487).
L-Methionyl-tRNA + 10-Formyltetrahydrofolate <=> Tetrahydrofolate + N-Formylmethionyl-tRNA (R03940, EC 2.1.2.9). Catalysed by methionyl-tRNA formyltransferase: 123305266.
L-Phenylalanine => L-Phenylalanyl-tRNA(Phe). ATP + L-Phenylalanine + tRNA(Phe) <=> AMP + Diphosphate + L-Phenylalanyl-tRNA(Phe) (R03660, EC 6.1.1.20). Catalysed by phenylalanyl-tRNA synthetase alpha chain: alpha-PheRS (123292123), PheRS-m (123296651); phenylalanyl-tRNA synthetase beta chain: beta-PheRS (123300473).
L-Proline => L-Prolyl-tRNA(Pro). ATP + L-Proline + tRNA(Pro) <=> AMP + Diphosphate + L-Prolyl-tRNA(Pro) (R03661, EC 6.1.1.15). Catalysed by prolyl-tRNA synthetase: ProRS-m (123297955); bifunctional glutamyl/prolyl-tRNA synthetase: GluProRS (123293269).
L-Serine => L-Seryl-tRNA(Ser). ATP + L-Serine + tRNA(Ser) <=> AMP + Diphosphate + L-Seryl-tRNA(Ser) (R03662, EC 6.1.1.11). Catalysed by seryl-tRNA synthetase: Slimp (123297466), SerRS-m (123299258), SerRS (123299734).
L-Threonine => L-Threonyl-tRNA(Thr). ATP + L-Threonine + tRNA(Thr) <=> AMP + Diphosphate + L-Threonyl-tRNA(Thr) (R03663, EC 6.1.1.3). Catalysed by threonyl-tRNA synthetase: ThrRS (123299024).
L-Tryptophan => L-Tryptophanyl-tRNA(Trp). ATP + L-Tryptophan + tRNA(Trp) <=> AMP + Diphosphate + L-Tryptophanyl-tRNA(Trp) (R03664, EC 6.1.1.2). Catalysed by tryptophanyl-tRNA synthetase: TrpRS (123291736), TrpRS-m (123305196).
L-Valine => L-Valyl-tRNA(Val). ATP + L-Valine + tRNA(Val) <=> AMP + Diphosphate + L-Valyl-tRNA(Val) (R03665, EC 6.1.1.9). Catalysed by valyl-tRNA synthetase: 123291501, ValRS (123296914).
L-Aspartate => L-Aspartyl-tRNA(Asp). tRNA(Asp) + L-Aspartate + ATP <=> L-Aspartyl-tRNA(Asp) + Diphosphate + AMP (R05577, EC 6.1.1.12). Catalysed by aspartyl-tRNA synthetase: 123295771, AspRS-m (123303717); aspartyl-tRNA synthetase: AspRS (123298117).
L-Glutamate => L-Glutamyl-tRNA(Glu). tRNA(Glu) + L-Glutamate + ATP <=> L-Glutamyl-tRNA(Glu) + Diphosphate + AMP (R05578, EC 6.1.1.17). Catalysed by glutamyl-tRNA synthetase: GluRS-m (123290485); bifunctional glutamyl/prolyl-tRNA synthetase: GluProRS.
L-Serine => L-Seryl-tRNA(Sec). ATP + L-Serine + tRNA(Sec) <=> AMP + Diphosphate + L-Seryl-tRNA(Sec) (R08218, EC 6.1.1.11). Catalysed by seryl-tRNA synthetase: Slimp, SerRS-m, SerRS.
L-Seryl-tRNA(Sec) => O-Phosphoseryl-tRNA(Sec). L-Seryl-tRNA(Sec) + ATP <=> O-Phosphoseryl-tRNA(Sec) + ADP (R08223, EC 2.7.1.164). Catalysed by O-phosphoseryl-tRNA(Sec) kinase: Pstk (123301354).
O-Phosphoseryl-tRNA(Sec) => L-Selenocysteinyl-tRNA(Sec). O-Phosphoseryl-tRNA(Sec) + Selenophosphoric acid + H2O <=> L-Selenocysteinyl-tRNA(Sec) + 2 Orthophosphate (R08224, EC 2.9.1.2). Catalysed by O-phospho-L-seryl-tRNASec:L-selenocysteinyl-tRNA synthase: 123305013.
